Organism: Meleagris gallopavo. Proteins placed by automatic annotation (unreviewed entries).

Sub-pathway: 7,8-dihydroneopterin triphosphate from GTP
Step 1 of 1: GTP cyclohydrolase I (EC 3.5.4.16). Genes: GCH1 (G1NLP9)
  GTP + H2O = 7,8-dihydroneopterin 3'-triphosphate + formate + H(+) [RHEA:17473]

Pathway: 7,8-dihydroneopterin triphosphate biosynthesis (cofactor biosynthesis) in Meleagris gallopavo.
